Nitrate reduction (denitrification) in Suttonella ornithocola

Class: Nitrogen metabolism. Proteins placed by automatic annotation (unreviewed entries).

Sub-pathway: dinitrogen from nitrate
Step 2 of 4: nitrite reductase (NO-forming) (EC 1.7.2.1). Genes: nirK (NCTC13337_00250, A0A380MLF2)
  nitric oxide + Fe(III)-[cytochrome c] + H2O = Fe(II)-[cytochrome c] + nitrite + 2 H(+) [RHEA:15233]
